Pathway: Galactose metabolism - Campylobacter gracilis
KEGG pathway cgra00052
Organism: Campylobacter gracilis (Prokaryotes > Bacteria > Campylobacterota > Campylobacter)
Genes are placed on KEGG's reference pathway by orthology. The organism may not use every step.
Class: Metabolism > Carbohydrate metabolism

## Reactions
  UDP-alpha-D-galactose <=> UDP-glucose. UDP-glucose <=> UDP-alpha-D-galactose (R00291, EC 5.1.3.2). Catalysed by UDP-glucose 4-epimerase: gne (CGRAC_1498).
  D-Glucose 1-phosphate <=> UDP-glucose. UTP + D-Glucose 1-phosphate <=> Diphosphate + UDP-glucose (R00289, EC 2.7.7.9). Catalysed by UTP--glucose-1-phosphate uridylyltransferase: galU (CGRAC_0570).
  D-Glucose 1-phosphate <=> alpha-D-Glucose 6-phosphate (R00959, EC 5.4.2.2). Catalysed by phosphomannomutase / phosphoglucomutase: CGRAC_1640.
